5-phospho-alpha-D-ribose 1-diphosphate biosynthesis in Bifidobacterium thermophilum RBL67

Class: Metabolic intermediate biosynthesis. Proteins placed by automatic annotation (unreviewed entries).

Sub-pathway: 5-phospho-alpha-D-ribose 1-diphosphate from D-ribose 5-phosphate (route I)
Step 1 of 1: ribose-phosphate diphosphokinase (EC 2.7.6.1). Genes: prs (D805_0231, M4RD92), prs (D805_1736, M4RHG3)
  D-ribose 5-phosphate + ATP = 5-phospho-alpha-D-ribose 1-diphosphate + AMP + H(+) [RHEA:15609]
